# Glutathione metabolism - Streptomyces avermitilis
KEGG pathway sma00480
Organism: Streptomyces avermitilis (Prokaryotes > Bacteria > Actinomycetota > Streptomyces)
The steps and any description are KEGG's general ones. This genome's genes are matched to them by orthology.
Class: Metabolism > Metabolism of other amino acids

[Reactions]
L-Glutamate => gamma-L-Glutamyl-L-cysteine. ATP + L-Glutamate + L-Cysteine <=> ADP + Orthophosphate + gamma-L-Glutamyl-L-cysteine (R00894, EC 6.3.2.2). Catalysed by glutamate---cysteine ligase: egtA (SAVERM_7341); glutamate---cysteine ligase / carboxylate-amine ligase: SAVERM_751, SAVERM_999.
5-Oxoproline => L-Glutamate. ATP + 5-Oxoproline + 2 H2O <=> ADP + Orthophosphate + L-Glutamate (R00251, EC 3.5.2.9). Catalysed by 5-oxoprolinase (ATP-hydrolysing): SAVERM_6961; 5-oxoprolinase (ATP-hydrolysing) subunit A: SAVERM_6939.
Glutathione => Glutathione disulfide. Hydrogen peroxide + 2 Glutathione <=> Glutathione disulfide + 2 H2O (R00274, EC 1.11.1.9). Catalysed by glutathione peroxidase: bsaA (SAVERM_3778).
Glutathione => Cys-Gly + L-Glutamate. Glutathione + H2O <=> Cys-Gly + L-Glutamate (R00494, EC 3.4.19.13). Catalysed by gamma-glutamyltranspeptidase / glutathione hydrolase: ggt1 (SAVERM_1938), ggt2 (SAVERM_1957).
Cys-Gly => Glycine + L-Cysteine. Cys-Gly + H2O <=> L-Cysteine + Glycine (R00899, EC 3.4.11.1, 3.4.11.2). Catalysed by leucyl aminopeptidase: pepA (SAVERM_6025); aminopeptidase N: pepN2 (SAVERM_5395), pepG (SAVERM_5411), pepN3 (SAVERM_6212).
Glutathione + L-Amino acid => (5-L-Glutamyl)-L-amino acid + Cys-Gly. Glutathione + L-Amino acid <=> Cys-Gly + (5-L-Glutamyl)-L-amino acid (R01262, EC 2.3.2.2). Catalysed by gamma-glutamyltranspeptidase / glutathione hydrolase: ggt1, ggt2.
R-S-Glutathione => R-S-Cysteinylglycine + L-Glutamate. R-S-Glutathione + H2O <=> R-S-Cysteinylglycine + L-Glutamate (R03916, EC 2.3.2.2). Catalysed by gamma-glutamyltranspeptidase / glutathione hydrolase: ggt1, ggt2.
R-S-Cysteinylglycine => S-Substituted L-cysteine + Glycine. R-S-Cysteinylglycine + H2O <=> S-Substituted L-cysteine + Glycine (R04951, EC 3.4.11.1, 3.4.11.2). Catalysed by leucyl aminopeptidase: pepA; aminopeptidase N: pepN2, pepG, pepN3.
NADP+ => NADPH. Isocitrate + NADP+ <=> 2-Oxoglutarate + CO2 + NADPH + H+ (R00267, EC 1.1.1.42). Catalysed by isocitrate dehydrogenase: icdA (SAVERM_7214).
NADP+ => NADPH. 6-Phospho-D-gluconate + NADP+ <=> D-Ribulose 5-phosphate + CO2 + NADPH + H+ (R01528, EC 1.1.1.44). Catalysed by 6-phosphogluconate dehydrogenase: gnd1 (SAVERM_1771), gnd2 (SAVERM_4318), gnd3 (SAVERM_7249).
NADP+ => NADPH. beta-D-Glucose 6-phosphate + NADP+ <=> D-Glucono-1,5-lactone 6-phosphate + NADPH + H+ (R02736, EC 1.1.1.363, 1.1.1.49). Catalysed by glucose-6-phosphate 1-dehydrogenase: zwf1 (SAVERM_1768), zwf2 (SAVERM_6313).
Putrescine => Spermidine. S-Adenosylmethioninamine + Putrescine <=> 5'-Methylthioadenosine + Spermidine (R01920, EC 2.5.1.16). Catalysed by spermidine synthase: speE (SAVERM_4519).
Cadaverine => Aminopropylcadaverine. S-Adenosylmethioninamine + Cadaverine <=> 5'-Methylthioadenosine + Aminopropylcadaverine (R08359, EC 2.5.1.16). Catalysed by spermidine synthase: speE.

[Compounds on the reference map, across all species]
NADPH; NADP+; Acetyl-CoA; L-Glutamate; Glycine; Glutathione; Ascorbate; L-Ornithine; L-Cysteine; Glutathione disulfide; Putrescine; L-Amino acid; Spermidine; gamma-L-Glutamyl-L-cysteine; Spermine; RX; Cys-Gly; Cadaverine; 5-Oxoproline; Trypanothione; R-S-Glutathione; Trypanothione disulfide; Bis-gamma-glutamylcystine; (5-L-Glutamyl)-L-amino acid; Dehydroascorbate; S-Substituted L-cysteine; S-Substituted N-acetyl-L-cysteine; R-S-Cysteinylglycine; Glutathionylspermidine; Glutathionylspermine; Bis(glutathionyl)spermine; Bis(glutathionyl)spermine disulfide; Aminopropylcadaverine; Glutathionylaminopropylcadaverine; Homotrypanothione; Homotrypanothione disulfide; Tryparedoxin; Tryparedoxin disulfide

[Related pathways]
Arginine biosynthesis; Alanine, aspartate and glutamate metabolism; Cysteine and methionine metabolism; Taurine and hypotaurine metabolism; Cyanoamino acid metabolism
